Bacillus cereus CTMA_1571

Carbohydrate-active enzymes of this genome, by CAZy family (locus or protein name [GenBank protein]).
Taxonomy ID: 1396
Lineage: cellular organisms; Bacteria; Bacillati; Bacillota; Bacilli; Caryophanales; Bacillaceae; Bacillus; group; Bacillus cereus
Glycoside Hydrolases (GH) in 33 proteins; GlycosylTransferases (GT) in 47 proteins; Polysaccharide Lyases (PL) in 1 proteins; Carbohydrate Esterases (CE) in 13 proteins; Auxiliary Activitys (AA) in 3 proteins; Carbohydrate-Binding Modules (CBM) in 16 proteins

GH1
  HPG46_14475 [QKE08034.1]
GH4
  HPG46_25010 (CelF) [QKE10010.1]
GH8
  HPG46_12720 [QKE07700.1]
GH13
  HPG46_02810 (TreC) [QKE05843.1]
  HPG46_01730 [QKE05651.1]
  HPG46_16665 (AmyS) [QKE08441.1]
  HPG46_19195 (MalL) [QKE08925.1]
  HPG46_05420 [QKE06327.1]
GH18
  HPG46_17730 [QKE08641.1]
GH18+CBM2
  HPG46_01805 [QKE05666.1]
GH18+CE4+GT2
  HPG46_16370 [QKE10426.1]
GH23
  HPG46_27985 [QKE10669.1]
  HPG46_28565 [QKE10769.1]
  HPG46_07915 [QKE06799.1]
GH25
  HPG46_27975 [QKE10839.1]
  HPG46_16455 [QKE08401.1]
  HPG46_13305 [QKE07812.1]
GH35
  HPG46_27185 [QKE10541.1]
GH73
  HPG46_26945 [QKE10501.1]
  HPG46_08435 [QKE06897.1]
GH78
  HPG46_10415 [QKE07271.1]
GH88
  HPG46_27190 [QKE10828.2]
GH113
  HPG46_15600 [QKE08239.1]
GH126
  HPG46_25080 [QKE10024.1]
GH170
  HPG46_03860 [QKE06025.1]
  HPG46_03685 [QKE05991.1]
  HPG46_03715 [QKE05997.1]
GHnc
  HPG46_09150 [QKE07033.1]
GT1
  HPG46_12560 [QKE07672.1]
  HPG46_09715 [QKE07142.1]
GT2
  HPG46_16385 [QKE08387.1]
  HPG46_25370 [QKE10480.1]
  HPG46_05660 [QKE06375.1]
  HPG46_05680 [QKE06379.1]
  HPG46_07520 [QKE06729.1]
  HPG46_10595 [QKE07303.1]
  HPG46_26125 [QKE10223.1]
  HPG46_25180 [QKE10041.1]
  HPG46_26150 [QKE10228.1]
  HPG46_25365 [QKE10479.2]
GT2+GT2
  HPG46_02100 [QKE05723.1]
  HPG46_14350 [QKE08009.1]
  HPG46_14345 [QKE10414.1]
  HPG46_02115 [QKE10357.1]
  HPG46_14330 [QKE08006.1]
  HPG46_16800 [QKE08465.1]
GT4
  HPG46_07525 [QKE06730.1]
  HPG46_07240 (BshA) [QKE06677.1]
  HPG46_25375 [QKE10077.1]
  HPG46_22930 [QKE09642.1]
  HPG46_25380 [QKE10078.1]
  HPG46_26090 [QKE10216.1]
GT4+GT2
  HPG46_01215 [QKE05560.1]
GT5
  HPG46_23460 (GlgA) [QKE10468.1]
GT26
  HPG46_13630 (fragment) [QKE07876.1]
  HPG46_26085 [QKE10215.1]
GT28
  HPG46_02135 [QKE05728.1]
  HPG46_20380 (MurG) [QKE09150.1]
  HPG46_18665 (MurG) [QKE10435.1]
GT35
  HPG46_23455 (GlgP) [QKE09739.1]
GT51
  HPG46_02375 [QKE05758.1]
  HPG46_05050 [QKE06254.1]
  HPG46_07310 [QKE06691.1]
  HPG46_06840 [QKE06600.1]
  HPG46_25860 [QKE10171.1]
  HPG46_10885 [QKE07358.1]
GT102
  HPG46_10600 [QKE07304.1]
GT119
  HPG46_18670 (SpovE) [QKE08825.1]
  HPG46_18855 [QKE08858.1]
  HPG46_19915 [QKE09063.1]
  HPG46_05655 [QKE06374.1]
GT121
  HPG46_07515 [QKE06728.1]
GTnc
  HPG46_16775 (fragment) [QKE10429.1]
PL8
  HPG46_27180 [QKE10827.1]
CE4
  HPG46_02005 (PdaA) [QKE05704.1]
  HPG46_00440 (PdaB) [QKE05445.1]
  HPG46_09110 [QKE07025.1]
  HPG46_26965 [QKE10504.1]
  HPG46_18135 [QKE08720.1]
  HPG46_13980 [QKE07940.1]
  HPG46_24985 [QKE10005.1]
  HPG46_09175 [QKE07038.1]
  HPG46_08530 [QKE06916.1]
  HPG46_17250 (PdaB) [QKE08551.1]
CE9
  HPG46_19405 (NagA) [QKE10442.1]
CE14
  HPG46_07235 (Bshb1) [QKE06676.1]
AA10
  HPG46_13415 [QKE07834.1]
AA10+CBM5
  HPG46_28120 [QKE10693.1]
  HPG46_13260 [QKE07803.1]
CBM34+GH13
  HPG46_19190 [QKE08924.1]
CBM41+CBM48+GH13
  HPG46_12955 (PulA) [QKE07744.1]
CBM48+GH13
  HPG46_23475 (GlgB) [QKE09742.1]
CBM50
  HPG46_06995 [QKE06630.1]
  HPG46_06960 [QKE06623.1]
  HPG46_21235 (ExsA) [QKE09316.1]
  HPG46_21395 (SpoviD) [QKE09348.1]
CBM50+CBM50
  HPG46_17915 [QKE08677.1]
CBM50+CBM50+GH18
  HPG46_17200 [QKE08541.1]
CBM68+CBM48+GH13
  HPG46_22630 (PulA) [QKE09583.2]
CBM92
  HPG46_27360 [QKE10568.1]